L-methionine biosynthesis via salvage pathway in Gordonibacter massiliensis (ex Traore et al. 2017)

Class: Amino-acid biosynthesis. Proteins placed by automatic annotation (unreviewed entries).

Sub-pathway: L-methionine from S-methyl-5-thio-alpha-D-ribose 1-phosphate
Step 1 of 6: S-methyl-5-thioribose-1-phosphate isomerase (EC 5.3.1.23). Genes: mtnA (H7313_09955, A0A842JBT9)
  5-(methylsulfanyl)-alpha-D-ribose 1-phosphate = 5-(methylsulfanyl)-D-ribulose 1-phosphate [RHEA:19989]
